Trehalose biosynthesis in Paraburkholderia lycopersici

Class: Glycan biosynthesis. Proteins placed by automatic annotation (unreviewed entries).

Member: alpha,alpha-trehalose-phosphate synthase (UDP-forming) (EC 2.4.1.15). Genes: SAMN05421548_10325 (A0A1G6HMF9), SAMN05421548_114148 (A0A1G6S440), SAMN05421548_121105 (A0A1G6VQU6)
  D-glucose 6-phosphate + UDP-alpha-D-glucose = alpha,alpha-trehalose 6-phosphate + UDP + H(+) [RHEA:18889]
Member: trehalose-phosphatase (EC 3.1.3.12). Genes: SAMN05421548_121104 (A0A1G6VQT6)
  alpha,alpha-trehalose 6-phosphate + H2O = alpha,alpha-trehalose + phosphate [RHEA:23420]
Other members. Genes: SAMN05421548_12335 (A0A1G6WLI0)
